# Chromatin organisation > chromatin structure

Organism: Oryza sativa ssp. indica
Source: MapMan bin assignment (PLAZA 5.0)

Chromatin organisation > chromatin structure > DNA wrapping (39):
- OsR498G1119442400.01
- OsR498G0917518300.01
- OsR498G0510923800.01
- OsR498G0305133100.01
- OsR498G1018731500.01
- OsR498G0917976000.01
- OsR498G0408671900.01
- OsR498G0306955700.01
- OsR498G0203724800.01
- OsR498G0510992200.01
- OsR498G0102400500.01
- OsR498G0100177500.01
- OsR498G0100191700.01
- OsR498G0510997800.01
- OsR498G0917927000.01
- OsR498G0714525700.01
- OsR498G0714537700.01
- OsR498G0100191200.01
- OsR498G0409163000.01
- OsR498G0509598100.01
- OsR498G0816362900.01
- OsR498G0100189400.01
- OsR498G1221729000.01
- OsR498G0101065300.01
- OsR498G0306085700.01
- OsR498G0102286500.01
- OsR498G0305688000.01
- OsR498G1019111200.01
- OsR498G0511383100.01
- OsR498G1221397600.01
- OsR498G0305687300.01
- OsR498G0100186800.01
- OsR498G0714525300.01
- OsR498G0816116900.01
- OsR498G0204546200.01
- OsR498G0305273100.01
- OsR498G0714708400.01
- OsR498G1221468200.01
- OsR498G0408560100.01

Chromatin organisation > chromatin structure > DNA bridging (4):
OsR498G0307217700.01, OsR498G0407841500.01, OsR498G0611565600.01, OsR498G0713643500.01

Chromatin organisation > chromatin structure > DNA bending (7):
- OsR498G0101714900.01
- OsR498G0203358000.01
- OsR498G0204493100.01
- OsR498G0613336700.01
- OsR498G0815025000.01
- OsR498G0917898000.01
- OsR498G0917924100.01

Chromatin organisation > chromatin structure > structure modulation (3):
OsR498G0102614900.01, OsR498G0306193100.01, OsR498G0306498800.01

Identifier: 12.1
Parent bin: Chromatin organisation
Child terms with annotated genes: Chromatin organisation > chromatin structure > DNA wrapping (39); Chromatin organisation > chromatin structure > DNA bridging (4); Chromatin organisation > chromatin structure > DNA bending (7); Chromatin organisation > chromatin structure > structure modulation (3)
